UMP biosynthesis via salvage pathway in Histidinibacterium lentulum

Class: Pyrimidine metabolism. Proteins placed by automatic annotation (unreviewed entries).

Sub-pathway: UMP from uracil
Step 1 of 1: uracil phosphoribosyltransferase (EC 2.4.2.9). Genes: upp (EAT49_04550, A0A3N2R7W5)
  UMP + diphosphate = 5-phospho-alpha-D-ribose 1-diphosphate + uracil [RHEA:13017]
